One subsystem of EMBL GEMs Mycobacterium tusciae DSM 44153, a genome-scale metabolic model of Mycobacterium tusciae DSM 44153: 82 reactions and 98 genes.
The model file names no subsystems; reactions are grouped by the subsystem or pathway that their identifiers have in BiGG, VMH, KEGG or MetaCyc, so a group may be only a fragment of its pathway.

1. 2hh24dd hydratase
   H2O + 2-Hydroxyhepta-2-4-dienedioate → 2,4-Dihydroxyhept-2-enedioate  (cytosol)
   Genes: WP_079459747.1

2. 2,4-dihydroxyhept-2-ene-1,7-dioic acid aldolase, EC 4.1.2.52
   2,4-Dihydroxyhept-2-enedioate → Pyruvate + Succinic semialdehyde  (cytosol)
   Genes: WP_083127474.1

3. Methylisocitrate lyase, EC 4.1.3.30
   Methylisocitrate ⇌ Pyruvate + Succinate  (cytosol)
   Genes: WP_083128141.1

4. 3-oxoacid CoA-transferase (Succinyl-CoA: 3-methylbutanoate)
   Succinyl-CoA + 3-Methylbutanoic acid ⇌ Succinate + Isovaleryl-CoA  (cytosol)
   Genes: WP_083126348.1

5. 4-methyl-2-oxopentaoate dehydrogenase (ferredoxin)
   4-Methyl-2-oxopentanoate + Coenzyme A + Ferredoxin (oxidized form 4:2) ⇌ CO2 + H+ + Isovaleryl-CoA + Ferredoxin (reduced form 4:2)  (cytosol)

6. Propanoyl-CoA: succinate CoA-transferase, EC 2.8.3.1
   Propanoyl-CoA + Succinate → Propionate (n-C3:0) + Succinyl-CoA  (cytosol)
   Genes: WP_083126348.1

7. Acetate-CoA ligase (ADP-forming), EC 6.2.1.13
   ATP + Coenzyme A + Propionate (n-C3:0) → ADP + Phosphate + Propanoyl-CoA  (cytosol)
   Genes: WP_083129188.1

8. 2-methylcitrate synthase, EC 2.3.3.5
   H2O + Oxaloacetate + Propanoyl-CoA → 2-Methylcitrate + Coenzyme A + H+  (cytosol)

9. Methylmalonyl-CoA mutase, EC 5.4.99.2
   Succinyl-CoA → (R)-Methylmalonyl-CoA  (cytosol)
   Genes: (WP_083123380.1 and WP_083123381.1) or (WP_083125595.1 and WP_083125846.1)

10. Methylmalonyl-CoA epimerase, EC 5.1.99.1
   (R)-Methylmalonyl-CoA ⇌ (S)-Methylmalonyl-CoA  (cytosol)
   Genes: WP_083125841.1 or WP_083129237.1

11. 3-hydroxycinnamate hydroxylase, EC 1.14.13.127
   3-hydroxycinnamic acid + H+ + Nicotinamide adenine dinucleotide - reduced + O2 → 2,3-dihydroxicinnamic acid + H2O + Nicotinamide adenine dinucleotide  (cytosol)
   Genes: WP_083125615.1

12. 2,3-dihydroxycinnamate 1,2-dioxygenase, EC 1.13.11.16
   2,3-dihydroxicinnamic acid + O2 → H+ + 2-hydroxy-6-ketononatrienedioate  (cytosol)
   Genes: WP_083125849.1

13. 2-hydroxy-6-ketononotrienedioate hydrolase, EC 3.7.1.14
   H2O + 2-hydroxy-6-ketononatrienedioate → Fumarate + H+ + 2-Oxopent-4-enoate  (cytosol)
   Genes: WP_083129179.1

14. 2-oxopent-4-enoate hydratase, EC 4.2.1.80
   H2O + 2-Oxopent-4-enoate → 4-Hydroxy-2-oxopentanoate  (cytosol)
   Genes: WP_079459747.1 or WP_083127339.1 or WP_083128698.1

15. 4-hydroxy-2-oxopentanoate aldolase, EC 4.1.3.39
   4-Hydroxy-2-oxopentanoate → Acetaldehyde + Pyruvate  (cytosol)
   Genes: WP_083127341.1

16. Aldehyde dehydrogenase (acetaldehyde, NAD), EC 1.2.1.5
   Acetaldehyde + H2O + Nicotinamide adenine dinucleotide → Acetate + 2 H+ + Nicotinamide adenine dinucleotide - reduced  (cytosol)
   Genes: WP_046189480.1 or WP_083124160.1 or WP_083125522.1 or WP_083126255.1 or WP_083128286.1 or (WP_083124966.1 and WP_083127419.1)

17. Aldehyde dehydrogenase (acetaldehyde, NADP), EC 1.2.1.5
   Acetaldehyde + H2O + Nicotinamide adenine dinucleotide phosphate → Acetate + 2 H+ + Nicotinamide adenine dinucleotide phosphate - reduced  (cytosol)
   Genes: WP_083126255.1

18. 3-(3-hydroxy-phenyl)propionate hydroxylase, EC 1.14.13.127
   3-(3-hydroxy-phenyl)propionate + H+ + Nicotinamide adenine dinucleotide - reduced + O2 → 3-(2,3-Dihydroxyphenyl)propanoate + H2O + Nicotinamide adenine dinucleotide  (cytosol)
   Genes: WP_083125615.1

19. 2,3-dihydroxypheylpropionate 1,2-dioxygenase, EC 1.13.11.16
   3-(2,3-Dihydroxyphenyl)propanoate + O2 → H+ + 2-Hydroxy-6-oxonona-2,4-diene-1,9-dioate  (cytosol)
   Genes: WP_083125849.1

20. 2-hydroxy-6-ketonona-2,4-dienedioic acid hydrolase, EC 3.7.1.14
   H2O + 2-Hydroxy-6-oxonona-2,4-diene-1,9-dioate → H+ + 2-Oxopent-4-enoate + Succinate  (cytosol)
   Genes: WP_083129179.1

21. 5-dehydro-D-gluconate reductase, EC 1.1.1.69
   5-Dehydro-D-gluconate + H+ + Nicotinamide adenine dinucleotide phosphate - reduced ⇌ D-Gluconate + Nicotinamide adenine dinucleotide phosphate  (cytosol)
   Genes: WP_083123529.1 or WP_083125659.1 or WP_083127159.1

22. Gluconokinase, EC 2.7.1.12
   ATP + D-Gluconate → 6-Phospho-D-gluconate + ADP + H+  (cytosol)
   Genes: WP_083123702.1

23. N-acetylglucosamine-6-phosphate deacetylase, EC 3.5.1.25
   N-Acetyl-D-glucosamine 6-phosphate + H2O → Acetate + D-Glucosamine 6-phosphate  (cytosol)
   Genes: WP_083127039.1

24. Glucosamine-6-phosphate deaminase, EC 3.5.99.6
   D-Glucosamine 6-phosphate + H2O → D-Fructose 6-phosphate + Ammonium  (cytosol)
   Genes: WP_083127038.1

25. Mannose-6-phosphate isomerase, EC 5.3.1.8
   D-Mannose 6-phosphate ⇌ D-Fructose 6-phosphate  (cytosol)
   Genes: WP_083125005.1 or WP_083126483.1

26. Alcohol dehydrogenase (methanol), EC 1.1.1.244
   Methanol + Nicotinamide adenine dinucleotide ⇌ Formaldehyde + H+ + Nicotinamide adenine dinucleotide - reduced  (cytosol)
   Genes: WP_083126303.1

27. Alcohol dehydrogenase (glycerol), EC 1.1.1.72
   D-Glyceraldehyde + H+ + Nicotinamide adenine dinucleotide - reduced ⇌ Glycerol + Nicotinamide adenine dinucleotide  (cytosol)
   Genes: WP_083127302.1 or WP_083127412.1

28. Glycerol kinase, EC 2.7.1.30
   ATP + Glycerol → ADP + Glycerol 3-phosphate + H+  (cytosol)
   Genes: WP_083126292.1

29. Aldehyde dehydrogenase (phenylacetaldehyde, NAD), EC 1.2.1.5
   H2O + Nicotinamide adenine dinucleotide + Phenylacetaldehyde ⇌ 2 H+ + Nicotinamide adenine dinucleotide - reduced + Phenylacetic acid  (cytosol)
   Genes: WP_083127518.1

30. Aldehyde dehydrogenase (propanal, NADP)
   H2O + Nicotinamide adenine dinucleotide phosphate + Propanal → 2 H+ + Nicotinamide adenine dinucleotide phosphate - reduced + Propionate (n-C3:0)  (cytosol)
   Genes: WP_083126255.1

31. Aldehyde dehydrogenase (butanal, NAD)
   Butanal + H2O + Nicotinamide adenine dinucleotide → Butyrate (n-C4:0) + 2 H+ + Nicotinamide adenine dinucleotide - reduced  (cytosol)
   Genes: WP_083125522.1

32. L-arabinose isomerase, EC 5.3.1.4
   L-Arabinose ⇌ L-Ribulose  (cytosol)

33. L-ribulokinase (L-ribulose), EC 2.7.1.16
   ATP + L-Ribulose → ADP + H+ + L-Ribulose 5-phosphate  (cytosol)
   Genes: WP_083126827.1

34. L-ribulose-phosphate 4-epimerase, EC 5.1.3.4
   L-Ribulose 5-phosphate ⇌ D-Xylulose 5-phosphate  (cytosol)
   Genes: WP_083124012.1 or WP_083128094.1

35. Arginine deiminase, EC 3.5.3.6
   L-Arginine + H2O → L-Citrulline + Ammonium  (cytosol)
   Genes: WP_083124586.1 or WP_083126630.1 or WP_083126896.1

36. 3,5-cyclic-nucleotide phosphodiesterase
   H2O + Cyclic diguanosine monophosphate → H+ + 5-Phosphoguanylyl(3->5)guanosine  (cytosol)
   Genes: WP_083124430.1 or WP_083124708.1 or WP_083126695.1 or WP_083127408.1 or WP_083128730.1 or WP_083128978.1

37. Formyl-CoA Transferase, EC 2.8.3.16
   Formyl-CoA + Oxalate ⇌ Formate + Oxalyl-CoA  (cytosol)
   Genes: WP_083125630.1 or WP_083127468.1

38. Fructose-1-phosphate kinase, EC 2.7.1.56
   ATP + D-Fructose 1-phosphate → ADP + D-Fructose 1,6-bisphosphate + H+  (cytosol)
   Genes: WP_083128294.1

39. Glucarate dehydratase, EC 4.2.1.40
   D-Glucarate → 5-Dehydro-4-deoxy-D-glucarate + H2O  (cytosol)
   Genes: WP_083127976.1 or WP_083127994.1

40. 5-dehydro-4-deoxyglucarate aldolase, EC 4.1.2.20
   5-Dehydro-4-deoxy-D-glucarate → 2-Hydroxy-3-oxopropanoate + Pyruvate  (cytosol)
   Genes: WP_083127474.1

41. Hydroxypyruvate isomerase, EC 5.3.1.22
   Hydroxypyruvate ⇌ 2-Hydroxy-3-oxopropanoate  (cytosol)
   Genes: WP_083125166.1

42. Tartronate semialdehyde reductase, EC 1.1.1.60
   2-Hydroxy-3-oxopropanoate + H+ + Nicotinamide adenine dinucleotide - reduced ⇌ (R)-Glycerate + Nicotinamide adenine dinucleotide  (cytosol)
   Genes: WP_083125715.1 or WP_083125716.1 or WP_083127399.1 or WP_083127421.1

43. Glucuronate isomerase (D-glucuronate), EC 5.3.1.12
   D-Glucuronate ⇌ D-Fructuronate  (cytosol)

44. Mannonate oxidoreductase, EC 1.1.1.57
   D-Mannonate + Nicotinamide adenine dinucleotide ⇌ D-Fructuronate + H+ + Nicotinamide adenine dinucleotide - reduced  (cytosol)
   Genes: WP_083128869.1

45. Hydroxypyruvate reductase (NADH), EC 1.1.1.81
   H+ + Hydroxypyruvate + Nicotinamide adenine dinucleotide - reduced → (R)-Glycerate + Nicotinamide adenine dinucleotide  (cytosol)
   Genes: WP_083127986.1 or WP_083128198.1

46. Hydroxypyruvate reductase (NADPH), EC 1.1.1.81
   H+ + Hydroxypyruvate + Nicotinamide adenine dinucleotide phosphate - reduced → (R)-Glycerate + Nicotinamide adenine dinucleotide phosphate  (cytosol)
   Genes: WP_083127986.1

47. Ketoinositol reductase
   Myo-Inositol + Nicotinamide adenine dinucleotide phosphate ⇌ H+ + Nicotinamide adenine dinucleotide phosphate - reduced + 2-Inosose  (cytosol)
   Genes: WP_083125189.1 or WP_083129271.1

48. B-galactosidase, EC 3.2.1.23
   H2O + Lactose → D-Galactose + D-Glucose  (periplasm)
   Genes: WP_083126343.1

49. Lactaldehyde dehydrogenase, EC 1.2.1.22
   H2O + L-Lactaldehyde + Nicotinamide adenine dinucleotide → 2 H+ + L-Lactate + Nicotinamide adenine dinucleotide - reduced  (cytosol)
   Genes: WP_083125522.1 or WP_083126255.1 or WP_083127412.1

50. Lacaldehyde reductase (S-propane-1,2-diol forming), EC 1.1.1.77
   H+ + L-Lactaldehyde + Nicotinamide adenine dinucleotide - reduced ⇌ (S)-Propane-1,2-diol + Nicotinamide adenine dinucleotide  (cytosol)

51. Malate decarboxylating oxidoreductase (decarboxylating), EC 1.1.1.83
   D-Malate + Nicotinamide adenine dinucleotide → CO2 + Nicotinamide adenine dinucleotide - reduced + Pyruvate  (cytosol)
   Genes: WP_083124394.1

52. D-mannonate hydrolyase, EC 4.2.1.8
   D-Mannonate → 2-Dehydro-3-deoxy-D-gluconate + H2O  (cytosol)

53. Phosphoglycolate phosphatase, EC 3.1.3.18
   2-Phosphoglycolate + H2O → Glycolate + Phosphate  (cytosol)
   Genes: WP_083124710.1 or WP_083125397.1 or WP_083128390.1

54. Glycolate oxidase
   Glycolate + Ubiquinone-8 → Glyoxylate + Ubiquinol-8  (cytosol)
   Genes: WP_083123858.1

55. Glycolate oxidase
   Glycolate + Menaquinone 8 → Glyoxylate + Menaquinol 8  (cytosol)
   Genes: WP_083123858.1

56. Glycolate oxidase
   2-Demethylmenaquinone 8 + Glycolate → 2-Demethylmenaquinol 8 + Glyoxylate  (cytosol)
   Genes: WP_083123858.1

57. Phosphoglucomutase, EC 5.4.2.5
   D-Glucose 1-phosphate ⇌ D-Glucose 6-phosphate  (cytosol)
   Genes: WP_083127112.1 or WP_083128283.1 or WP_083128390.1

58. Alpha,alpha-trehalose-phosphate synthase (UDP-forming), EC 2.4.1.15
   D-Glucose 6-phosphate + UDPglucose → H+ + Alpha,alpha'-Trehalose 6-phosphate + UDP  (cytosol)
   Genes: WP_083127381.1

59. Trehalose-6-phosphate hydrolase, EC 3.2.1.93
   H2O + Alpha,alpha'-Trehalose 6-phosphate → D-Glucose 6-phosphate + D-Glucose  (cytosol)
   Genes: WP_083126549.1

60. Trehalose-phosphatase, EC 3.1.3.12
   H2O + Alpha,alpha'-Trehalose 6-phosphate → Phosphate + Trehalose  (cytosol)
   Genes: WP_083129174.1

61. Maltose trehalose isomerase, EC 5.4.99.16
   Trehalose ⇌ Maltose  (cytosol)
   Genes: WP_083127393.1 or WP_083127670.1

62. Amylomaltase (maltotriose), EC 2.4.1.25
   Maltose + Maltotriose → D-Glucose + Maltotetraose  (cytosol)
   Genes: WP_083127222.1

63. Amylomaltase (maltotetraose), EC 2.4.1.25
   Maltose + Maltotetraose → D-Glucose + Maltopentaose  (cytosol)
   Genes: WP_083127222.1

64. Amylomaltase (maltopentaose), EC 2.4.1.25
   Maltose + Maltopentaose → D-Glucose + Maltohexaose  (cytosol)
   Genes: WP_083127222.1

65. Amylomaltase (maltohexaose), EC 2.4.1.25
   Maltose + Maltohexaose → D-Glucose + Maltoheptaose  (cytosol)
   Genes: WP_083127222.1

66. Maltodextrin glucosidase (maltoheptaose), EC 3.2.1.20
   H2O + Maltoheptaose → D-Glucose + Maltohexaose  (cytosol)
   Genes: WP_083126549.1

67. Maltodextrin glucosidase (maltohexaose), EC 3.2.1.20
   H2O + Maltohexaose → D-Glucose + Maltopentaose  (cytosol)
   Genes: WP_083126549.1

68. Maltodextrin glucosidase (maltopentaose), EC 3.2.1.74
   H2O + Maltopentaose → D-Glucose + Maltotetraose  (cytosol)
   Genes: WP_083126549.1

69. Maltodextrin glucosidase (maltotetraose)
   H2O + Maltotetraose → D-Glucose + Maltotriose  (cytosol)
   Genes: WP_083126549.1 or WP_083128424.1

70. Maltodextrin glucosidase (maltotriose), EC 3.2.1.20
   H2O + Maltotriose → D-Glucose + Maltose  (cytosol)
   Genes: WP_083126549.1 or WP_083128424.1

71. Phosphomannomutase, EC 5.4.2.8
   D-Mannose 1-phosphate ⇌ D-Mannose 6-phosphate  (cytosol)
   Genes: WP_083124795.1 or WP_083124946.1 or WP_083125003.1

72. Mannose 6-phosphate phosphatase
   H2O + D-Mannose 6-phosphate → D-Mannose + Phosphate  (cytosol)
   Genes: WP_083127115.1

73. Hexokinase (D-mannose:ATP), EC 2.7.1.7
   ATP + D-Mannose → ADP + H+ + D-Mannose 6-phosphate  (cytosol)

74. Phosphopentomutase 2 (deoxyribose), EC 5.4.2.7
   2-Deoxy-D-ribose 1-phosphate ⇌ 2-Deoxy-D-ribose 5-phosphate  (cytosol)

75. Deoxyribose-phosphate aldolase, EC 4.1.2.4
   2-Deoxy-D-ribose 5-phosphate → Acetaldehyde + Glyceraldehyde 3-phosphate  (cytosol)
   Genes: WP_083124176.1

76. Ribokinase, EC 2.7.1.15
   ATP + D-Ribose → ADP + H+ + Alpha-D-Ribose 5-phosphate  (cytosol)
   Genes: WP_083125219.1

77. Sucrose hydrolyzing enzyme, EC 3.2.1.48
   H2O + Sucrose → D-Fructose + D-Glucose  (cytosol)
   Genes: WP_083126549.1

78. Hexokinase (D-fructose:ATP), EC 2.7.1.4
   ATP + D-Fructose → ADP + D-Fructose 6-phosphate + H+  (cytosol)
   Genes: WP_083128868.1

79. Taurine dioxygenase, EC 1.14.11.17
   2-Oxoglutarate + O2 + Taurine → Aminoacetaldehyde + CO2 + H+ + Sulfite + Succinate  (cytosol)
   Genes: WP_083125708.1 or WP_083127008.1

80. UDPglucose 4-epimerase, EC 5.1.3.2
   UDPglucose ⇌ UDPgalactose  (cytosol)
   Genes: WP_083123988.1 or WP_083124198.1 or WP_083124228.1 or WP_083124647.1 or WP_083125633.1 or WP_083126068.1 or WP_083126235.1 or WP_083127330.1

81. Xylose isomerase, EC 5.3.1.5
   D-Xylose ⇌ D-Xylulose  (cytosol)

82. Xylulokinase, EC 2.7.1.17
   ATP + D-Xylulose → ADP + H+ + D-Xylulose 5-phosphate  (cytosol)
   Genes: WP_083123229.1 or WP_083124683.1

Subsystem: Alternate Carbon Metabolism